Gemmobacter-aquarius (paromita98/RECONSTRUCTION-OF-GENOME-SCALE-METABOLIC-MODEL): methylaspartate cycle
Organism: Paragemmobacter aquarius
33 reactions and 18 genes.

1. L-Glutamate:NAD+ oxidoreductase (deaminating) (rxn00182_c0), EC 1.4.1.3
   H2O + NAD + L-Glutamate <=> H+ + NH3 + NADH + 2-Oxoglutarate  (cytosol)

2. (S)-malate:NAD+ oxidoreductase (rxn00248_c0), EC 1.1.1.37
   NAD + L-Malate <=> H+ + NADH + Oxaloacetate  (cytosol)
   Genes: NZ_CP028918_1_2715142_2716008

3. acetyl-CoA:oxaloacetate C-acetyltransferase (thioester-hydrolysing) (rxn00256_c0), EC 2.3.3.3, 2.3.3.16, 2.3.3.1, 4.1.3.7
   H2O + Acetyl-CoA + Oxaloacetate => H+ + CoA + Citrate  (cytosol)

4. citrate hydroxymutase (rxn00973_c0), EC 4.2.1.3, 4.2.1.4
   Citrate <=> Isocitrate  (cytosol)

5. Isocitrate:NADP+ oxidoreductase (decarboxylating) (rxn00198_c0), EC 1.1.1.42
   NADP + Isocitrate => CO2 + 2-Oxoglutarate + NADPH  (cytosol)
   Genes: NZ_CP028918_1_2749880_2747688

6. Isocitrate:NADP+ oxidoreductase (decarboxylating) (rxn01387_c0), EC 1.1.1.42
   NADP + Isocitrate <=> H+ + NADPH + Oxalosuccinate  (cytosol)
   Genes: NZ_CP028918_1_2749880_2747688

7. oxalosuccinate carboxy-lyase (2-oxoglutarate-forming) (rxn00199_c0), EC 1.1.1.42
   H+ + Oxalosuccinate => CO2 + 2-Oxoglutarate  (cytosol)
   Genes: NZ_CP028918_1_2749880_2747688

8. Isocitrate:NADP+ oxidoreductase (rxn15278_c0), EC 1.1.1.42
   NADP + D-threo-Isocitric acid <=> H+ + NADPH + Oxalosuccinate  (cytosol)
   Genes: NZ_CP028918_1_2749880_2747688

9. Isocitrate:NADP+ oxidoreductase (rxn15279_c0), EC 1.1.1.42
   NADP + D-erythro-Isocitric acid <=> H+ + NADPH + Oxalosuccinate  (cytosol)
   Genes: NZ_CP028918_1_2749880_2747688

10. isocitrate hydro-lyase (cis-aconitate-forming) (rxn01388_c0), EC 4.2.1.3, 4.2.1.4
   Isocitrate <=> H2O + cis-Aconitate  (cytosol)

11. citrate hydro-lyase (cis-aconitate-forming) (rxn00974_c0), EC 4.2.1.3, 4.2.1.4
   Citrate <=> H2O + cis-Aconitate  (cytosol)

12. isocitrate hydro-lyase (cis-aconitate-forming) (rxn15280_c0), EC 4.2.1.3, 4.2.1.4
   D-threo-Isocitric acid <=> H2O + cis-Aconitate  (cytosol)

13. isocitrate hydro-lyase (cis-aconitate-forming) (rxn15281_c0), EC 4.2.1.3, 4.2.1.4
   D-erythro-Isocitric acid <=> H2O + cis-Aconitate  (cytosol)

14. citrate hydroxymutase (rxn15171_c0), EC 4.2.1.3, 4.2.1.4
   Citrate <=> D-threo-Isocitric acid  (cytosol)

15. Isocitrate:NADP+ oxidoreductase (decarboxylating) (rxn15022_c0), EC 1.1.1.42
   NADP + D-threo-Isocitric acid => CO2 + 2-Oxoglutarate + NADPH  (cytosol)
   Genes: NZ_CP028918_1_2749880_2747688

16. citrate hydroxymutase (rxn15172_c0), EC 4.2.1.3, 4.2.1.4
   Citrate <=> D-erythro-Isocitric acid  (cytosol)

17. Isocitrate:NADP+ oxidoreductase (decarboxylating) (rxn15023_c0), EC 1.1.1.42
   NADP + D-erythro-Isocitric acid => CO2 + 2-Oxoglutarate + NADPH  (cytosol)
   Genes: NZ_CP028918_1_2749880_2747688

18. (3S)-3-carboxy-3-hydroxypropanoyl-CoA glyoxylate-lyase (acetyl-CoA-forming) (rxn00331_c0), EC 4.1.3.24
   Malyl-CoA <=> Glyoxalate + Acetyl-CoA  (cytosol)
   Genes: NZ_CP028918_1_3344166_3345095 or NZ_CP028918_1_3350053_3349103

19. L-erythro-3-Methylmalyl-CoA glyoxylate-lyase (propanoyl-CoA-forming) (rxn00682_c0), EC 4.1.3.24
   H+ + Glyoxalate + Propionyl-CoA <=> L-erythro-3-Methylmalyl-CoA  (cytosol)
   Genes: NZ_CP028918_1_3344166_3345095 or NZ_CP028918_1_3350053_3349103

20. rxn03440 (rxn03440_c0), EC 4.2.1.148
   L-erythro-3-Methylmalyl-CoA <=> H2O + Mesaconyl-CoA  (cytosol)
   Genes: NZ_CP028918_1_2712343_2711318

21. (R)-Methylmalonyl-CoA CoA-carbonylmutase (rxn00602_c0), EC 5.4.99.2
   L-methylmalonyl-CoA <=> Succinyl-CoA  (cytosol)
   Genes: NZ_CP028918_1_1052682_1054829 or NZ_CP028918_1_2657739_2659820

22. Succinate:CoA ligase (ADP-forming) (rxn00285_c0), EC 6.2.1.5
   ATP + CoA + Succinate <=> Phosphate + ADP + Succinyl-CoA  (cytosol)
   Genes: (NZ_CP028918_1_2717133_2718323 or NZ_CP028918_1_3345120_3346265) and (NZ_CP028918_1_2719524_2720243 or NZ_CP028918_1_299156_299824 or NZ_CP028918_1_3346304_3347182)

23. (S)-malate hydro-lyase (fumarate-forming) (rxn00799_c0), EC 4.2.1.2
   L-Malate <=> H2O + Fumarate  (cytosol)
   Genes: NZ_CP028918_1_2397657_2399033

24. fumarate reductase (rxn08527_c0), EC 1.3.5.1
   Fumarate + Menaquinol 8 => Succinate + Menaquinone 8  (cytosol)
   Genes: NZ_CP028918_1_2706923_2706237

25. fumarate reductase complex (i.e. FRD, involved in anaerobic respiration, repressed in aerobic respiration) (rxn09272_c0), EC 1.3.5.1
   Succinate + Ubiquinone-8 => Fumarate + Ubiquinol-8  (cytosol)
   Genes: NZ_CP028918_1_2706923_2706237 or NZ_CP028918_1_2709538_2707760

26. fumarate reductase (rxn08528_c0), EC 1.3.5.1
   Fumarate + 2-Demethylmenaquinol 8 => Succinate + 2-Demethylmenaquinone 8  (cytosol)
   Genes: NZ_CP028918_1_2706923_2706237

27. Succinic dehydrogenase (rxn09417_c0), EC 1.3.5.1
   Succinate + Ubiquinone-6 => Fumarate + Ubiquinol-6  (cytosol)
   Genes: NZ_CP028918_1_2706923_2706237 or NZ_CP028918_1_2709538_2707760

28. succinate dehydrogenase (menaquinol 7:0 proton) (rxn13706_c0), EC 1.3.5.1
   Fumarate [cytosol] + mql7 [extracellular space] <=> Succinate [cytosol] + Menaquinone 7 [extracellular space]
   Genes: NZ_CP028918_1_2706923_2706237

29. succinate dehydrogenase (methylmenaquinol 7: 0proton) (rxn13707_c0), EC 1.3.5.1
   Fumarate [cytosol] + methymenaquinol 7 [extracellular space] => Succinate [cytosol] + methylmenaquinone 7 [extracellular space]
   Genes: NZ_CP028918_1_2706923_2706237

30. Propanoyl-CoA:carbon-dioxide ligase (ADP-forming) (rxn01355_c0), EC 6.4.1.3
   ATP + H2CO3 + Propionyl-CoA => Phosphate + H+ + ADP + D-methylmalonyl-CoA  (cytosol)
   Genes: NZ_CP028918_1_1046565_1048094 and NZ_CP028918_1_1050030_1052030

31. Methylmalonyl-CoA epimerase (rxn01996_c0), EC 5.1.99.1
   L-methylmalonyl-CoA <=> D-methylmalonyl-CoA  (cytosol)
   Genes: NZ_CP028918_1_2662192_2661791

32. Itaconate:CoA ligase (ADP-forming) (rxn01731_c0), EC 6.2.1.5
   H+ + ATP + CoA + Itaconate <=> Phosphate + ADP + Itaconyl-CoA  (cytosol)
   Genes: (NZ_CP028918_1_2717133_2718323 or NZ_CP028918_1_3345120_3346265) and (NZ_CP028918_1_2719524_2720243 or NZ_CP028918_1_299156_299824 or NZ_CP028918_1_3346304_3347182)

33. butanoyl-CoA:carbon-dioxide ligase (ADP-forming) (rxn14157_c0), EC 6.4.1.3
   4 H+ + ATP + H2CO3 + Butyryl-CoA => Phosphate + ADP + Ethylmalonyl-CoA  (cytosol)
   Genes: NZ_CP028918_1_1046565_1048094 and NZ_CP028918_1_1050030_1052030

Genes: NZ_CP028918_1_2749880_2747688, NZ_CP028918_1_2715142_2716008, NZ_CP028918_1_2717133_2718323, NZ_CP028918_1_3345120_3346265, NZ_CP028918_1_2719524_2720243, NZ_CP028918_1_299156_299824, NZ_CP028918_1_3346304_3347182, NZ_CP028918_1_3344166_3345095, NZ_CP028918_1_3350053_3349103, NZ_CP028918_1_1052682_1054829, NZ_CP028918_1_2657739_2659820, NZ_CP028918_1_2397657_2399033, NZ_CP028918_1_1046565_1048094, NZ_CP028918_1_1050030_1052030, NZ_CP028918_1_2662192_2661791, NZ_CP028918_1_2712343_2711318, NZ_CP028918_1_2706923_2706237, NZ_CP028918_1_2709538_2707760